Gut microbiome atlas model msp_0233: genome-scale metabolic model of unclassified Lachnoclostridium (metagenomic species pangenome msp_0233)
An automatically built model of a metagenomic species pangenome from the Human Gut Microbiome Atlas. It has no gene rules.

The model has 1714 reactions, 1676 metabolites and 0 genes. Metabolites by compartment: cytosol 1522, boundary 153, extracellularC 1.
The model file names no subsystems; reactions are grouped by the subsystem or pathway that their identifiers have in BiGG, VMH, KEGG or MetaCyc, so a group may be only a fragment of its pathway.

Subsystems (reactions, genes):
- Reactions with no subsystem: 473, 0
- Transport: 165, 0
- Exchange and demand reactions: 144, 0
- Purine metabolism: 74, 0
- Pyrimidine metabolism: 47, 0
- Porphyrin and chlorophyll metabolism: 39, 0
- Fatty acid biosynthesis: 37, 0
- Galactose metabolism: 26, 0
- Arginine and proline metabolism: 24, 0
- Glycolysis / Gluconeogenesis: 22, 0
- Cysteine and methionine metabolism: 22, 0
- Nicotinate and nicotinamide metabolism: 21, 0
- Pentose and glucuronate interconversions: 21, 0
- Starch and sucrose metabolism: 20, 0
- Glycine, serine and threonine metabolism: 20, 0
- Amino sugar and nucleotide sugar metabolism: 19, 0
- Aminoacyl-tRNA biosynthesis: 18, 0
- Pentose phosphate pathway: 17, 0
- Terpenoid backbone biosynthesis: 17, 0
- One carbon pool by folate: 16, 0
- Alanine, aspartate and glutamate metabolism: 15, 0
- Fructose and mannose metabolism: 15, 0
- Lysine biosynthesis: 14, 0
- Glycerophospholipid metabolism: 14, 0
- Pantothenate and CoA biosynthesis: 13, 0
- Pyruvate metabolism: 13, 0
- Tryptophan metabolism: 13, 0
- Ubiquinone and other terpenoid-quinone biosynthesis: 13, 0
- Tyrosine metabolism: 13, 0
- Glycerolipid metabolism: 13, 0
- Histidine metabolism: 13, 0
- Glyoxylate and dicarboxylate metabolism: 12, 0
- Phenylalanine, tyrosine and tryptophan biosynthesis: 12, 0
- Valine, leucine and isoleucine biosynthesis: 12, 0
- Phenylalanine metabolism: 11, 0
- Peptidoglycan biosynthesis: 11, 0
- Drug metabolism - other enzymes: 11, 0
- Thiamine metabolism: 10, 0
- Propanoate metabolism: 10, 0
- Folate biosynthesis: 9, 0
- Vitamin B6 metabolism: 8, 0
- Sphingolipid metabolism: 8, 0
- Chloroalkane and chloroalkene degradation: 8, 0
- Benzoate degradation: 7, 0
- Methane metabolism: 7, 0
- Streptomycin biosynthesis: 7, 0
- Citrate cycle (TCA cycle): 7, 0
- Butanoate metabolism: 7, 0
- Ascorbate and aldarate metabolism: 7, 0
- Lipopolysaccharide biosynthesis: 6, 0
- Riboflavin metabolism: 5, 0
- Valine, leucine and isoleucine degradation: 5, 0
- Fatty Acid Degradation: 5, 0
- Nitrogen metabolism: 4, 0
- Lysine degradation: 4, 0
- Sulfur metabolism: 4, 0
- Phosphonate and phosphinate metabolism: 4, 0
- Aminobenzoate degradation: 4, 0
- Primary bile acid biosynthesis: 4, 0
- Steroid hormone biosynthesis: 4, 0
- Selenocompound metabolism: 4, 0
- Chlorocyclohexane and chlorobenzene degradation: 4, 0
- D-Glutamine and D-glutamate metabolism: 3, 0
- Cyanoamino acid metabolism: 3, 0
- Inositol phosphate metabolism: 3, 0
- Ether lipid metabolism: 3, 0
- alpha-Linolenic acid metabolism: 3, 0
- Nitrotoluene degradation: 3, 0
- Drug metabolism - cytochrome P450: 3, 0
- Taurine and hypotaurine metabolism: 2, 0
- D-Alanine metabolism: 2, 0
- Glutathione metabolism: 2, 0
- Carbon fixation in photosynthetic organisms: 2, 0
- Biotin metabolism: 2, 0
- Synthesis and degradation of ketone bodies: 2, 0
- L-idonate degradation: 2, 0
- C5-Branched dibasic acid metabolism: 2, 0
- Polyketide sugar unit biosynthesis: 2, 0
- Tropane, piperidine and pyridine alkaloid biosynthesis: 2, 0
- Phenylpropanoid biosynthesis: 2, 0
- Styrene degradation: 2, 0
- Atrazine degradation: 2, 0
- Butirosin and neomycin biosynthesis: 2, 0
- Limonene and pinene degradation: 2, 0
- Biosynthesis of vancomycin group antibiotics: 2, 0
- Naphthalene degradation: 2, 0
- adenosylcobalamin biosynthesis II (aerobic): 2, 0
- (aminomethyl)phosphonate degradation: 1, 0
- pyruvate fermentation to acetate and lactate I: 1, 0
- superoxide radicals degradation: 1, 0
- Carbon fixation pathways in prokaryotes: 1, 0
- superpathway of chorismate metabolism: 1, 0
- S-methyl-5-thio-alpha-D-ribose 1-phosphate degradation II: 1, 0
- beta-Alanine metabolism: 1, 0
- beta-alanine biosynthesis II: 1, 0
- glycerol degradation V: 1, 0
- choline-O-sulfate degradation: 1, 0
- succinoglycan biosynthesis: 1, 0
- 4-hydroxyphenylacetate degradation: 1, 0
- sedoheptulose bisphosphate bypass: 1, 0
- L-lysine biosynthesis I: 1, 0
- superpathway of pentose and pentitol degradation: 1, 0
- methylglyoxal degradation VI: 1, 0
- L-asparagine degradation III (mammalian): 1, 0
- superpathway of seleno-compound metabolism: 1, 0
- Caprolactam degradation: 1, 0
- D-Arginine and D-ornithine metabolism: 1, 0
- enterobacterial common antigen biosynthesis: 1, 0
- lactose degradation II: 1, 0
- poly(ribitol phosphate) wall teichoic acid biosynthesis I (B. subtilis): 1, 0
- acetyl-CoA fermentation to butanoate II: 1, 0
- Monoterpenoid biosynthesis: 1, 0
- Biosynthesis of ansamycins: 1, 0
- Metabolism of xenobiotics by cytochrome P450: 1, 0
- long-chain fatty acid activation: 1, 0
- N-Glycan biosynthesis: 1, 0
- S-adenosyl-L-methionine cycle I: 1, 0
- Glycosphingolipid biosynthesis - ganglio series: 1, 0
- Penicillin and cephalosporin biosynthesis: 1, 0
- Steroid biosynthesis: 1, 0
- UREA CYCLE: 1, 0
- vancomycin resistance I: 1, 0
- Biosynthesis of unsaturated fatty acids: 1, 0
- superpathway of cytosolic glycolysis (plants), pyruvate dehydrogenase and TCA cycle: 1, 0
- superpathway of fatty acid biosynthesis II (plant): 1, 0
- superpathway of branched chain amino acid biosynthesis: 1, 0
- superpathway of phospholipid biosynthesis I (bacteria): 1, 0
- Flavone and flavonol biosynthesis: 1, 0
- sulfide oxidation III (persulfide dioxygenase): 1, 0
- ketogluconate metabolism: 1, 0
- ATP biosynthesis: 1, 0
- L-leucine degradation I: 1, 0

Biomass reaction Biomass_Bacteria: 54.613 H2O + 59.98 ATP + 0.001787 NAD + 4.5e-05 NADH + 0.000335 NADPH + 0.000112 NADP + 0.000168 CoA + 0.01128 NH3 + 0.000223 FAD + 0.000223 Pyridoxal phosphate + 0.000223 S-Adenosyl-L-methionine + 0.000279 Acetyl-CoA + 0.2557 L-Glutamate + 0.000223 Heme + 0.003008 Mn2+ + 0.5953 Glycine + 0.003008 Zn2+ + 0.4991 L-Alanine + 0.2091 GTP + 0.3334 L-Lysine + 0.2342 L-Aspartate + 0.000223 GSH + 0.00376 Sulfate + 0.2874 L-Arginine + 0.1298 CTP + 0.2557 L-Glutamine + 0.2097 L-Serine + 0.000223 TPP + 0.003008 Cu2+ + 0.1493 L-Methionine + 0.1401 UTP + 0.004512 Ca2+ + 0.05523 L-Tryptophan + 0.18 L-Phenylalanine + 0.134 L-Tyrosine + 3.1e-05 Malonyl-CoA + 9.8e-05 Succinyl-CoA + 0.08899 L-Cysteine + 0.000223 Tetrahydrofolate + 0.004512 Cl- + 0.4378 L-Leucine + 0.02481 dATP + 0.03327 Putrescine + 0.0921 L-Histidine + 0.000223 5-10-Methylenetetrahydrofolate + 0.2148 L-Proline + 0.2342 L-Asparagine + 0.003008 Co2+ + 0.4119 L-Valine + 0.2465 L-Threonine + 0.000223 10-Formyltetrahydrofolate + 0.000223 Chorismate + 0.000223 Riboflavin + 0.02561 dGTP + 0.007519 Mg + 0.006744 Spermidine + 0.2823 L-Isoleucine + 0.000223 5-Methyltetrahydrofolate + 0.02561 dCTP + 0.02481 TTP + 0.000223 Siroheme + 5.5e-05 Bactoprenyl diphosphate + 0.006767 Fe2+ + 0.006767 fe3 + 0.001345 two linked disacharide tripeptide murein units (uncrosslinked, middle of chain) + 0.000605 two disacharide linked murein units, tripeptide crosslinked tetrapeptide (A2pm->D-ala) (middle of chain) + 0.005381 two linked disacharide tetrapeptide murein units (uncrosslinked, middle of chain) + 0.005448 two disacharide linked murein units, tetrapeptide corsslinked tetrapeptide (A2pm->D-ala) (middle of chain) + 0.000673 three disacharide linked murein units (tetrapeptide crosslinked tetrapeptide (A2pm->D-ala) & tetrapeptide corsslinked tetrapeptide (A2pm->D-ala)) (middle of chain) => 59.81 ADP + 58.8062 Phosphate + 0.7498 PPi + 59.81 H+ + Biomass